Organism: Colwellia chukchiensis. Proteins placed by automatic annotation (unreviewed entries).

Sub-pathway: L-glutamate and succinate from L-arginine
Step 4 of 5: succinylglutamate-semialdehyde dehydrogenase (EC 1.2.1.71). Genes: astD (SAMN05216262_11235, A0A1H7QLT8)
  N-succinyl-L-glutamate 5-semialdehyde + NAD(+) + H2O = N-succinyl-L-glutamate + NADH + 2 H(+) [RHEA:10812]
Step 5 of 5: succinylglutamate desuccinylase (EC 3.5.1.96). Genes: astE (SAMN05216262_11626, A0A1H7RVU2)
  N-succinyl-L-glutamate + H2O = L-glutamate + succinate [RHEA:15169]

Pathway: L-arginine degradation via AST pathway (amino-acid degradation) in Colwellia chukchiensis.
